Glycerol degradation via glycerol kinase pathway in Leifsonia xyli subsp. cynodontis DSM 46306

Class: Polyol metabolism. Proteins placed by automatic annotation (unreviewed entries).

Sub-pathway: sn-glycerol 3-phosphate from glycerol
Step 1 of 1: glycerol kinase (EC 2.7.1.30). Genes: glpK (O159_04510, U3PAW4)
  glycerol + ATP = sn-glycerol 3-phosphate + ADP + H(+) [RHEA:21644]
